EMBL GEMs Olsenella scatoligenes SK9K4: Citric Acid Cycle
Organism: Olsenella scatoligenes SK9K4
8 reactions and 5 genes.
The model file names no subsystems; reactions are grouped by the subsystem or pathway that their identifiers have in BiGG, VMH, KEGG or MetaCyc, so a group may be only a fragment of its pathway.

reaction | equation | compartment | EC | gene rule | PMID
Fumarase | Fumarate + H2O <=> L-Malate | cytosol | 4.2.1.2 | WP_059055024.1 | -
Malate dehydrogenase | L-Malate + NAD+ <=> H+ + NADH + Oxaloacetate | cytosol | 1.1.1.37 | WP_082667314.1 | -
Citrate synthase | Acetyl-CoA + H2O + Oxaloacetate => Citrate + CoA + H+ | cytosol | 2.3.3.3 | WP_082667192.1 | -
Aconitase | Citrate <=> Isocitrate | cytosol | 4.2.1.3 | WP_082667266.1 | -
Aconitase (half-reaction B, Isocitrate hydro-lyase) | Cis-Aconitate + H2O <=> Isocitrate | cytosol | 4.2.1.3 | WP_082667266.1 | -
Isocitrate dehydrogenase (NADP) | Isocitrate + NADP+ <=> 2-Oxoglutarate + CO2 + NADPH | cytosol | 1.1.1.42 | WP_059054964.1 | -
Aconitase (half-reaction A, Citrate hydro-lyase) | Citrate <=> Cis-Aconitate + H2O | cytosol | 4.2.1.3 | WP_082667266.1 | -
Succinyl-CoA synthetase (ADP-forming) | ATP + CoA + Succinate <=> ADP + Phosphate + Succinyl-CoA | cytosol | 6.2.1.5 | - | -